A KEGG organism pathway
Organism: Limosilactobacillus panis (Prokaryotes > Bacteria > Bacilli > Limosilactobacillus)
The steps and any description are KEGG's general ones. This genome's genes are matched to them by orthology.

Reactions
  trans-3-Chloro-2-propene-1-ol => trans-3-Chloroallyl aldehyde. trans-3-Chloro-2-propene-1-ol + NAD+ <=> trans-3-Chloroallyl aldehyde + NADH + H+ (R05233, EC 1.1.1.1). Catalysed by acetaldehyde dehydrogenase / alcohol dehydrogenase: adhE (KZE55_02530); alcohol dehydrogenase, propanol-preferring: adhP (KZE55_07830), KZE55_08185.
  cis-3-Chloro-2-propene-1-ol => cis-3-Chloroallyl aldehyde. cis-3-Chloro-2-propene-1-ol + NAD+ <=> cis-3-Chloroallyl aldehyde + NADH + H+ (R05234, EC 1.1.1.1). Catalysed by acetaldehyde dehydrogenase / alcohol dehydrogenase: adhE; alcohol dehydrogenase, propanol-preferring: adhP, KZE55_08185.

This pathway is Chloroalkane and chloroalkene degradation - Limosilactobacillus panis.
KEGG pathway lpas00625
Class: Metabolism > Xenobiotics biodegradation and metabolism
